Thiamine diphosphate biosynthesis in Microbulbifer thermotolerans

Class: Cofactor biosynthesis. Proteins placed by automatic annotation (unreviewed entries).

Sub-pathway: thiamine phosphate from 4-amino-2-methyl-5-diphosphomethylpyrimidine and 4-methyl-5-(2-phosphoethyl)-thiazole
Step 1 of 1: thiamine phosphate synthase (EC 2.5.1.3). Genes: thiE (A3224_09915, A0A143HME8)
  2-(2-carboxy-4-methylthiazol-5-yl)ethyl phosphate + 4-amino-2-methyl-5-(diphosphooxymethyl)pyrimidine + 2 H(+) = thiamine phosphate + CO2 + diphosphate [RHEA:47848]
  2-[(2R,5Z)-2-carboxy-4-methylthiazol-5(2H)-ylidene]ethyl phosphate + 4-amino-2-methyl-5-(diphosphooxymethyl)pyrimidine + 2 H(+) = thiamine phosphate + CO2 + diphosphate [RHEA:47844]
  4-methyl-5-(2-phosphooxyethyl)-thiazole + 4-amino-2-methyl-5-(diphosphooxymethyl)pyrimidine + H(+) = thiamine phosphate + diphosphate [RHEA:22328]

Sub-pathway: thiamine diphosphate from thiamine phosphate
Step 1 of 1: thiamine-phosphate kinase (EC 2.7.4.16). Genes: thiL (A3224_12615, A0A143HPF5)
  thiamine phosphate + ATP = thiamine diphosphate + ADP [RHEA:15913]

Not placed at a step:
Member: tRNA uracil 4-sulfurtransferase (EC 2.8.1.4). Genes: thiI (A3224_15300, A0A143HSN4)
  [ThiI sulfur-carrier protein]-S-sulfanyl-L-cysteine + a uridine in tRNA + 2 reduced [2Fe-2S]-[ferredoxin] + ATP + H(+) = [ThiI sulfur-carrier protein]-L-cysteine + a 4-thiouridine in tRNA + 2 oxidized [2Fe-2S]-[ferredoxin] + AMP + diphosphate [RHEA:24176]
  [ThiS sulfur-carrier protein]-C-terminal Gly-Gly-AMP + S-sulfanyl-L-cysteinyl-[cysteine desulfurase] + AH2 = [ThiS sulfur-carrier protein]-C-terminal-Gly-aminoethanethioate + L-cysteinyl-[cysteine desulfurase] + A + AMP + 2 H(+) [RHEA:43340]
Member: phosphomethylpyrimidine synthase (EC 4.1.99.17). Genes: thiC (A3224_09935, A0A143HMX1)
  5-amino-1-(5-phospho-beta-D-ribosyl)imidazole + S-adenosyl-L-methionine = 4-amino-2-methyl-5-(phosphooxymethyl)pyrimidine + CO + 5'-deoxyadenosine + formate + L-methionine + 3 H(+) [RHEA:24840]
Member: thiazole synthase (EC 2.8.1.10). Genes: thiG (A3224_09920, A0A143HMB6)
  [ThiS sulfur-carrier protein]-C-terminal-Gly-aminoethanethioate + 2-iminoacetate + 1-deoxy-D-xylulose 5-phosphate = [ThiS sulfur-carrier protein]-C-terminal Gly-Gly + 2-[(2R,5Z)-2-carboxy-4-methylthiazol-5(2H)-ylidene]ethyl phosphate + 2 H2O + H(+) [RHEA:26297]
Other members. Genes: A3224_02230 (A0A143HJ78), A3224_09930 (A0A143HN03)
